Pathway: fosphenytoin pharmacodynamics pathway
Species: Canis lupus familiaris
Database: Rat Genome Database Pathway Ontology annotations
Description: The pathway of fosphenytoin-target interaction and of the biochemical or physiological responses to drug. Fosphenytoin is a water-soluble phenytoin prodrug used for the treatment of epilepsy. Genetic variations can cause differences in the response of the organism to the drug.
Identifier: PW:0002298
Parent terms: is a fosphenytoin drug pathway
Evidence codes: ISO sequence orthology

Genes annotated directly: ISO from SMPDB (59):
- TPM2 (tropomyosin 2)
- ATP1B4 (ATPase Na+/K+ transporting family member beta 4)
- ABCC9 (ATP binding cassette subfamily C member 9)
- CACNA1C (calcium voltage-gated channel subunit alpha1 C)
- ITPR1 (inositol 1,4,5-trisphosphate receptor type 1)
- AGTR1 (angiotensin II receptor type 1)
- FXYD2 (FXYD domain containing ion transport regulator 2)
- ABCC8 (ATP binding cassette subfamily C member 8)
- KCNA5 (potassium voltage-gated channel subfamily A member 5)
- TNNT3 (troponin T3, fast skeletal type)
- KCNJ8 (potassium inwardly rectifying channel subfamily J member 8)
- ALG10 (ALG10 alpha-1,2-glucosyltransferase)
- ATP1B2 (ATPase Na+/K+ transporting subunit beta 2)
- TNNC1 (troponin C1, slow skeletal and cardiac type)
- ATP1B1 (ATPase Na+/K+ transporting subunit beta 1)
- KCNQ1 (potassium voltage-gated channel subfamily Q member 1)
- ADRB1 (adrenoceptor beta 1)
- KCNJ4 (potassium inwardly rectifying channel subfamily J member 4)
- CALM1 (calmodulin 1)
- KCNIP2 (potassium voltage-gated channel interacting protein 2)
- KCNJ3 (potassium inwardly rectifying channel subfamily J member 3)
- TNNC2 (troponin C2, fast skeletal type)
- SNTB2 (syntrophin beta 2)
- ATP1A3 (ATPase Na+/K+ transporting subunit alpha 3)
- TNNI1 (troponin I1, slow skeletal type)
- KCNE2 (potassium voltage-gated channel subfamily E regulatory subunit 2)
- TNNI3 (troponin I3, cardiac type)
- PRKACA (protein kinase cAMP-activated catalytic subunit alpha)
- ATP1A1 (ATPase Na+/K+ transporting subunit alpha 1)
- KCND3 (potassium voltage-gated channel subfamily D member 3)
- TNNT2 (troponin T2, cardiac type)
- KCNJ2 (potassium inwardly rectifying channel subfamily J member 2)
- ATP2A2 (ATPase sarcoplasmic/endoplasmic reticulum Ca2+ transporting 2)
- DLG1 (discs large MAGUK scaffold protein 1)
- CACNA1H (calcium voltage-gated channel subunit alpha1 H)
- RYR2 (ryanodine receptor 2)
- CACNA1G (calcium voltage-gated channel subunit alpha1 G)
- KCNE1 (potassium voltage-gated channel subfamily E regulatory subunit 1)
- KCNJ11 (potassium inwardly rectifying channel subfamily J member 11)
- TNNI2 (troponin I2, fast skeletal type)
- PLCB1 (phospholipase C beta 1)
- PLN (phospholamban)
- ATP1B3 (ATPase Na+/K+ transporting subunit beta 3)
- HCN4 (hyperpolarization activated cyclic nucleotide gated potassium channel 4)
- SNTB1 (syntrophin beta 1)
- CACNA2D2 (calcium voltage-gated channel auxiliary subunit alpha2delta 2)
- KCNK1 (potassium two pore domain channel subfamily K member 1)
- SCN5A (sodium voltage-gated channel alpha subunit 5)
- TNNT1 (troponin T1, slow skeletal type)
- SLC8A1 (solute carrier family 8 member A1)
- SNTA1 (syntrophin alpha 1)
- CACNB1 (calcium voltage-gated channel auxiliary subunit beta 1)
- CHRM2 (cholinergic receptor muscarinic 2)
- KCNJ5 (potassium inwardly rectifying channel subfamily J member 5)
- ATP1A4 (ATPase Na+/K+ transporting subunit alpha 4)
- KCNH2 (potassium voltage-gated channel subfamily H member 2)
- TPM1 (tropomyosin 1)
- PRKAR1A (protein kinase cAMP-dependent type I regulatory subunit alpha)
- MYLK (myosin light chain kinase)
